AGORA2 Barnesiella intestinihominis ERR1203957: Exchange/demand reaction
Organism: Barnesiella intestinihominis ERR1203957
106 reactions and 97 genes.

1. Demand for ATP, Cytosolic
   ATP + H2O -> ADP + H+ + phosphate  (cytosol)
   MetaNetX MNXR892

2. DNA replication
   -> DNA replication  (cytosol)
   Genes: unknown genes and ERR1203957.contigs.RAST.CDS.1060 and (ERR1203957.contigs.RAST.CDS.82 or ERR1203957.contigs.RAST.CDS.1012) and unknown gene and ERR1203957.contigs.RAST.CDS.46 and ERR1203957.contigs.RAST.CDS.1829 and ERR1203957.contigs.RAST.CDS.1213 and unknown genes and ERR1203957.contigs.RAST.CDS.713 and ERR1203957.contigs.RAST.CDS.2297 and ERR1203957.contigs.RAST.CDS.2791 and ERR1203957.contigs.RAST.CDS.181 and ERR1203957.contigs.RAST.CDS.2206 and ERR1203957.contigs.RAST.CDS.1817 and ERR1203957.contigs.RAST.CDS.173 and ERR1203957.contigs.RAST.CDS.1547 and ERR1203957.contigs.RAST.CDS.1706 and ERR1203957.contigs.RAST.CDS.1561 and ERR1203957.contigs.RAST.CDS.159 and unknown gene

3. Protein biosynthesis
   -> Protein biosynthesis  (cytosol)
   Genes: unknown gene and ERR1203957.contigs.RAST.CDS.515 and ERR1203957.contigs.RAST.CDS.281 and ERR1203957.contigs.RAST.CDS.287 and ERR1203957.contigs.RAST.CDS.310 and ERR1203957.contigs.RAST.CDS.514 and ERR1203957.contigs.RAST.CDS.288 and ERR1203957.contigs.RAST.CDS.295 and ERR1203957.contigs.RAST.CDS.2784 and ERR1203957.contigs.RAST.CDS.2125 and ERR1203957.contigs.RAST.CDS.1456 and unknown gene and ERR1203957.contigs.RAST.CDS.1031 and unknown gene and ERR1203957.contigs.RAST.CDS.1504 and ERR1203957.contigs.RAST.CDS.2285 and ERR1203957.contigs.RAST.CDS.283 and ERR1203957.contigs.RAST.CDS.513 and ERR1203957.contigs.RAST.CDS.1029 and ERR1203957.contigs.RAST.CDS.293 and ERR1203957.contigs.RAST.CDS.2783 and ERR1203957.contigs.RAST.CDS.525 and ERR1203957.contigs.RAST.CDS.280 and ERR1203957.contigs.RAST.CDS.299 and ERR1203957.contigs.RAST.CDS.593 and ERR1203957.contigs.RAST.CDS.2286 and ERR1203957.contigs.RAST.CDS.290 and ERR1203957.contigs.RAST.CDS.1124 and ERR1203957.contigs.RAST.CDS.292 and ERR1203957.contigs.RAST.CDS.851 and ERR1203957.contigs.RAST.CDS.307 and ERR1203957.contigs.RAST.CDS.2849 and ERR1203957.contigs.RAST.CDS.171 and ERR1203957.contigs.RAST.CDS.824 and ERR1203957.contigs.RAST.CDS.297 and ERR1203957.contigs.RAST.CDS.1383 and ERR1203957.contigs.RAST.CDS.764 and ERR1203957.contigs.RAST.CDS.306 and ERR1203957.contigs.RAST.CDS.2368 and ERR1203957.contigs.RAST.CDS.2064 and unknown genes and ERR1203957.contigs.RAST.CDS.611 and ERR1203957.contigs.RAST.CDS.1520 and ERR1203957.contigs.RAST.CDS.289 and ERR1203957.contigs.RAST.CDS.2284 and ERR1203957.contigs.RAST.CDS.304 and ERR1203957.contigs.RAST.CDS.2554 and ERR1203957.contigs.RAST.CDS.2617 and ERR1203957.contigs.RAST.CDS.2781 and ERR1203957.contigs.RAST.CDS.302 and ERR1203957.contigs.RAST.CDS.309 and ERR1203957.contigs.RAST.CDS.2367 and ERR1203957.contigs.RAST.CDS.305 and ERR1203957.contigs.RAST.CDS.128 and ERR1203957.contigs.RAST.CDS.298 and ERR1203957.contigs.RAST.CDS.1411 and ERR1203957.contigs.RAST.CDS.2058 and ERR1203957.contigs.RAST.CDS.1476 and ERR1203957.contigs.RAST.CDS.2065 and ERR1203957.contigs.RAST.CDS.291 and ERR1203957.contigs.RAST.CDS.303 and ERR1203957.contigs.RAST.CDS.1865 and ERR1203957.contigs.RAST.CDS.300 and ERR1203957.contigs.RAST.CDS.699 and ERR1203957.contigs.RAST.CDS.850 and ERR1203957.contigs.RAST.CDS.282 and ERR1203957.contigs.RAST.CDS.301 and ERR1203957.contigs.RAST.CDS.1030 and ERR1203957.contigs.RAST.CDS.1454 and ERR1203957.contigs.RAST.CDS.278 and ERR1203957.contigs.RAST.CDS.294 and ERR1203957.contigs.RAST.CDS.1674 and ERR1203957.contigs.RAST.CDS.296 and ERR1203957.contigs.RAST.CDS.506 and unknown gene and ERR1203957.contigs.RAST.CDS.1714

4. RNA transcription
   -> RNA transcription  (cytosol)
   Genes: ERR1203957.contigs.RAST.CDS.1076 and ERR1203957.contigs.RAST.CDS.1417 and ERR1203957.contigs.RAST.CDS.1155 and unknown genes and ERR1203957.contigs.RAST.CDS.516 and ERR1203957.contigs.RAST.CDS.1890 and unknown gene and ERR1203957.contigs.RAST.CDS.517 and unknown gene and ERR1203957.contigs.RAST.CDS.279 and ERR1203957.contigs.RAST.CDS.815 and ERR1203957.contigs.RAST.CDS.1582

Boundary reactions, cytosol, leaves the system: 4-Hydroxy-benzyl alcohol; 5-deoxyribose.

Boundary reactions, cytosol, both ways: 4,5-dihydroxy-2,3-pentanedione; Produced biomass.

Boundary reactions, extracellular space, both ways: (S)-propane-1,2-diol; meso-2,6-Diaminoheptanedioate; protein-linked serine or threonine residue (O-glycosylation site); T antigen (core 1); Tn antigen; Acetate; N-acetyl-D-galactosamine; N-acetyl-D-glucosamine; N-acetylneuraminate; Adenosine; Adenosylcobalamin; L-arabinose; Arabinotriose; L-arginine; calcium(2+); Cob(I)alamin; Cob(II)alamin; Cadmium; cellobiose; Citrate; Chloride; Carbon dioxide; Co2+; Core 2; Core 3; Core 4; Core 5; Core 6; Core 7; Core 8; chromate; Cu2+; Cytidine; 2-deoxyadenosine; Deoxycytidine; laurate; Deoxyguanosine; Deoxyinosine; disialyl-T antigen; Deoxyuridine; F1alpha; Fe2+; Fe3+; Folate; Formate; Fumarate; D-Galactose; D-Glucosamine; D-glucose; L-glutamine; Glycerol; Glycerol 3-phosphate; GlcNAc-alpha-1,4-Core 1; GlcNAc-alpha-1,4-Core 2; Guanosine; Oxidized glutathione; proton; Water; Hydrogen sulfide; Hg2+; Inosine; potassium; Lactose; L-leucine; L-lysine; Maltose; D-Mannose; mannotriose (beta-1,4); magnesium; Mn2+; Menaquinone 7; Sodium; Nicotinate; Ammonium; O2; octadecanoate (n-C18:0); Lead; Protoheme; hydrogenphosphate; Diphosphate; Putrescine; Riboflavin; L-Rhamnose; sialyl-T antigen; sialyl-Tn antigen; L-serine; Siroheme; sulfate; Spermidine; Succinate; L-threonine; Thymidine; L-tryptophan; tetradecanoate (n-C14:0); Urea; Uridine; aldehydo-D-xylose; Zinc.

Genes: ERR1203957.contigs.RAST.CDS.1060, ERR1203957.contigs.RAST.CDS.82, ERR1203957.contigs.RAST.CDS.1012, ERR1203957.contigs.RAST.CDS.46, ERR1203957.contigs.RAST.CDS.1829, ERR1203957.contigs.RAST.CDS.1213, ERR1203957.contigs.RAST.CDS.713, ERR1203957.contigs.RAST.CDS.2297, ERR1203957.contigs.RAST.CDS.2791, ERR1203957.contigs.RAST.CDS.181, ERR1203957.contigs.RAST.CDS.2206, ERR1203957.contigs.RAST.CDS.1817, ERR1203957.contigs.RAST.CDS.173, ERR1203957.contigs.RAST.CDS.1547, ERR1203957.contigs.RAST.CDS.1706, ERR1203957.contigs.RAST.CDS.1561, ERR1203957.contigs.RAST.CDS.159, ERR1203957.contigs.RAST.CDS.515, ERR1203957.contigs.RAST.CDS.281, ERR1203957.contigs.RAST.CDS.287, ERR1203957.contigs.RAST.CDS.310, ERR1203957.contigs.RAST.CDS.514, ERR1203957.contigs.RAST.CDS.288, ERR1203957.contigs.RAST.CDS.295, ERR1203957.contigs.RAST.CDS.2784, ERR1203957.contigs.RAST.CDS.2125, ERR1203957.contigs.RAST.CDS.1456, ERR1203957.contigs.RAST.CDS.1031, ERR1203957.contigs.RAST.CDS.1504, ERR1203957.contigs.RAST.CDS.2285, ERR1203957.contigs.RAST.CDS.283, ERR1203957.contigs.RAST.CDS.513, ERR1203957.contigs.RAST.CDS.1029, ERR1203957.contigs.RAST.CDS.293, ERR1203957.contigs.RAST.CDS.2783, ERR1203957.contigs.RAST.CDS.525, ERR1203957.contigs.RAST.CDS.280, ERR1203957.contigs.RAST.CDS.299, ERR1203957.contigs.RAST.CDS.593, ERR1203957.contigs.RAST.CDS.2286, ERR1203957.contigs.RAST.CDS.290, ERR1203957.contigs.RAST.CDS.1124, ERR1203957.contigs.RAST.CDS.292, ERR1203957.contigs.RAST.CDS.851, ERR1203957.contigs.RAST.CDS.307, ERR1203957.contigs.RAST.CDS.2849, ERR1203957.contigs.RAST.CDS.171, ERR1203957.contigs.RAST.CDS.824, ERR1203957.contigs.RAST.CDS.297, ERR1203957.contigs.RAST.CDS.1383, ERR1203957.contigs.RAST.CDS.764, ERR1203957.contigs.RAST.CDS.306, ERR1203957.contigs.RAST.CDS.2368, ERR1203957.contigs.RAST.CDS.2064, ERR1203957.contigs.RAST.CDS.611, ERR1203957.contigs.RAST.CDS.1520, ERR1203957.contigs.RAST.CDS.289, ERR1203957.contigs.RAST.CDS.2284, ERR1203957.contigs.RAST.CDS.304, ERR1203957.contigs.RAST.CDS.2554, ERR1203957.contigs.RAST.CDS.2617, ERR1203957.contigs.RAST.CDS.2781, ERR1203957.contigs.RAST.CDS.302, ERR1203957.contigs.RAST.CDS.309, ERR1203957.contigs.RAST.CDS.2367, ERR1203957.contigs.RAST.CDS.305, ERR1203957.contigs.RAST.CDS.128, ERR1203957.contigs.RAST.CDS.298, ERR1203957.contigs.RAST.CDS.1411, ERR1203957.contigs.RAST.CDS.2058, ERR1203957.contigs.RAST.CDS.1476, ERR1203957.contigs.RAST.CDS.2065, ERR1203957.contigs.RAST.CDS.291, ERR1203957.contigs.RAST.CDS.303, ERR1203957.contigs.RAST.CDS.1865, ERR1203957.contigs.RAST.CDS.300, ERR1203957.contigs.RAST.CDS.699, ERR1203957.contigs.RAST.CDS.850, ERR1203957.contigs.RAST.CDS.282, ERR1203957.contigs.RAST.CDS.301, ERR1203957.contigs.RAST.CDS.1030, ERR1203957.contigs.RAST.CDS.1454, ERR1203957.contigs.RAST.CDS.278, ERR1203957.contigs.RAST.CDS.294, ERR1203957.contigs.RAST.CDS.1674, ERR1203957.contigs.RAST.CDS.296, ERR1203957.contigs.RAST.CDS.506, ERR1203957.contigs.RAST.CDS.1714, ERR1203957.contigs.RAST.CDS.1076, ERR1203957.contigs.RAST.CDS.1417, ERR1203957.contigs.RAST.CDS.1155, ERR1203957.contigs.RAST.CDS.516, ERR1203957.contigs.RAST.CDS.1890, ERR1203957.contigs.RAST.CDS.517, ERR1203957.contigs.RAST.CDS.279, ERR1203957.contigs.RAST.CDS.815, ERR1203957.contigs.RAST.CDS.1582